# Steroid biosynthesis - Strigops habroptila (Kakapo)
KEGG pathway shab00100
Organism: Strigops habroptila (Kakapo) (Eukaryotes > Animals > Birds > Psittaciformes)
The steps and any description are KEGG's general ones. This genome's genes are matched to them by orthology.
Class: Metabolism > Lipid metabolism

Cholesterol biosynthesis, FPP => cholesterol (module M00101, complete in this genome):
1. trans,trans-Farnesyl diphosphate => Presqualene diphosphate. 2 trans,trans-Farnesyl diphosphate <=> Diphosphate + Presqualene diphosphate (R00702, EC 2.5.1.21). Catalysed by farnesyl-diphosphate farnesyltransferase: FDFT1 (115610071).
2. Presqualene diphosphate => Squalene. Presqualene diphosphate + NADPH + H+ <=> Diphosphate + Squalene + NADP+ (R02872, EC 2.5.1.21). Catalysed by farnesyl-diphosphate farnesyltransferase: FDFT1.
3. Squalene => (S)-2,3-Epoxysqualene. Squalene + Oxygen + [Reduced NADPH---hemoprotein reductase] <=> (S)-2,3-Epoxysqualene + [Oxidized NADPH---hemoprotein reductase] + H2O (R02874, EC 1.14.14.17). Catalysed by squalene monooxygenase: SQLE (115618879).
4. (S)-2,3-Epoxysqualene <=> Lanosterol (R03199, EC 5.4.99.7). Catalysed by lanosterol synthase: LSS (115609105).
5. Lanosterol => 4,4-Dimethyl-5alpha-cholesta-8,14,24-trien-3beta-ol. Lanosterol + 3 [Reduced NADPH---hemoprotein reductase] + 3 Oxygen <=> 4,4-Dimethyl-5alpha-cholesta-8,14,24-trien-3beta-ol + Formate + 3 [Oxidized NADPH---hemoprotein reductase] + 4 H2O (R05640, EC 1.14.14.154). Catalysed by sterol 14alpha-demethylase: 115612977.
6. 4,4-Dimethyl-5alpha-cholesta-8,14,24-trien-3beta-ol => 14-Demethyllanosterol. 14-Demethyllanosterol + NADP+ <=> 4,4-Dimethyl-5alpha-cholesta-8,14,24-trien-3beta-ol + NADPH + H+ (R05639, EC 1.3.1.70). Catalysed by Delta14-sterol reductase (lamin-B receptor): LBR (115613612).
7. 14-Demethyllanosterol => 4alpha-Methylzymosterol-4-carboxylate. 14-Demethyllanosterol + 6 Ferrocytochrome b5 + 3 Oxygen + 6 H+ <=> 4alpha-Methylzymosterol-4-carboxylate + 6 Ferricytochrome b5 + 4 H2O (R07509, EC 1.14.18.9). Catalysed by methylsterol monooxygenase: MSMO1 (115610285).
8. 4alpha-Methylzymosterol-4-carboxylate => 3-Keto-4-methylzymosterol. 4alpha-Methylzymosterol-4-carboxylate + NADP+ <=> 3-Keto-4-methylzymosterol + NADPH + H+ + CO2 (R07494, EC 1.1.1.170). Catalysed by sterol-4alpha-carboxylate 3-dehydrogenase (decarboxylating): NSDHL (115613133).
9. 3-Keto-4-methylzymosterol => 4alpha-Methylzymosterol. 3-Keto-4-methylzymosterol + NADPH + H+ <=> 4alpha-Methylzymosterol + NADP+ (R07495, EC 1.1.1.270). Catalysed by 17beta-estradiol 17-dehydrogenase / 3beta-hydroxysteroid 3-dehydrogenase: HSD17B7 (115611783).
10. 4alpha-Methylzymosterol => 4alpha-Carboxy-5alpha-cholesta-8,24-dien-3beta-ol. 4alpha-Methylzymosterol + 6 Ferrocytochrome b5 + 3 Oxygen + 6 H+ <=> 4alpha-Carboxy-5alpha-cholesta-8,24-dien-3beta-ol + 6 Ferricytochrome b5 + 4 H2O (R12403, EC 1.14.18.9). Catalysed by methylsterol monooxygenase: MSMO1.
11. 4alpha-Carboxy-5alpha-cholesta-8,24-dien-3beta-ol => Zymosterone. 4alpha-Carboxy-5alpha-cholesta-8,24-dien-3beta-ol + NADP+ <=> Zymosterone + NADPH + H+ + CO2 (R12404, EC 1.1.1.170). Catalysed by sterol-4alpha-carboxylate 3-dehydrogenase (decarboxylating): NSDHL.
12. Zymosterone => Zymosterol. Zymosterone + NADPH + H+ <=> Zymosterol + NADP+ (R12405, EC 1.1.1.270). Catalysed by 17beta-estradiol 17-dehydrogenase / 3beta-hydroxysteroid 3-dehydrogenase: HSD17B7.
13. Zymosterol <=> 5alpha-Cholest-8-en-3beta-ol. Zymosterol + NADPH + H+ <=> 5alpha-Cholest-8-en-3beta-ol + NADP+ (R07498, EC 1.3.1.72). Catalysed by Delta24-sterol reductase: DHCR24 (115611312).
14. 5alpha-Cholest-8-en-3beta-ol => Lathosterol. Lathosterol <=> 5alpha-Cholest-8-en-3beta-ol (R03353, EC 5.3.3.5). Catalysed by cholestenol Delta-isomerase: 115602855.
15. Lathosterol => 7-Dehydrocholesterol. Lathosterol + 2 Ferrocytochrome b5 + Oxygen + 2 H+ <=> 7-Dehydrocholesterol + 2 Ferricytochrome b5 + 2 H2O (R07215, EC 1.14.19.20). Catalysed by Delta7-sterol 5-desaturase: SC5D (115616257).
16. 7-Dehydrocholesterol => Cholesterol. Cholesterol + NAD+ <=> 7-Dehydrocholesterol + NADH + H+ (R01451, EC 1.3.1.21). Catalysed by 7-dehydrocholesterol reductase: DHCR7 (115607411). Alternatively: Cholesterol + NADP+ <=> 7-Dehydrocholesterol + NADPH + H+ (R01456, EC 1.3.1.21). Catalysed by 7-dehydrocholesterol reductase: DHCR7.

Cholecalciferol biosynthesis (module M00103, complete in this genome):
1. 7-Dehydrocholesterol => Vitamin D3. 7-Dehydrocholesterol + hn <=> Vitamin D3 (R03311). Non-enzymatic.
2. Vitamin D3 => Calcidiol. Calcidiol + [Oxidized NADPH---hemoprotein reductase] + H2O <=> Vitamin D3 + [Reduced NADPH---hemoprotein reductase] + Oxygen (R03611, EC 1.14.14.24). Catalysed by vitamin D 25-hydroxylase: 115606396.
3. Calcidiol => Calcitriol. Calcidiol + 2 Reduced adrenal ferredoxin + 2 H+ + Oxygen <=> Calcitriol + Oxidized adrenal ferredoxin + H2O (R03610, EC 1.14.15.18). Catalysed by calcidiol 1-monooxygenase (25-hydroxyvitamin D3 1alpha-hydroxylase): 115618603.

Further reactions:
Obtusifoliol => 4alpha-Methyl-5alpha-ergosta-8,14,24(28)-trien-3beta-ol. Obtusifoliol + 3 [Reduced NADPH---hemoprotein reductase] + 3 Oxygen <=> 4alpha-Methyl-5alpha-ergosta-8,14,24(28)-trien-3beta-ol + Formate + 3 [Oxidized NADPH---hemoprotein reductase] + 4 H2O (R05731, EC 1.14.14.154). Catalysed by sterol 14alpha-demethylase: 115612977.
4alpha-Methylfecosterol <=> 24-Methylenelophenol (R07484, EC 5.3.3.5). Catalysed by cholestenol Delta-isomerase: 115602855.
Delta7-Avenasterol => 5-Dehydroavenasterol. Delta7-Avenasterol + 2 Ferrocytochrome b5 + Oxygen + 2 H+ <=> 5-Dehydroavenasterol + 2 Ferricytochrome b5 + 2 H2O (R07486, EC 1.14.19.20). Catalysed by Delta7-sterol 5-desaturase: SC5D.
5-Dehydroavenasterol <=> Isofucosterol (R07487, EC 1.3.1.21). Catalysed by 7-dehydrocholesterol reductase: DHCR7.
Isofucosterol => beta-Sitosterol. Isofucosterol + NADPH + H+ <=> beta-Sitosterol + NADP+ (R07488, EC 1.3.1.-). Catalysed by Delta24-sterol reductase: DHCR24.
Episterol => 5-Dehydroepisterol. Episterol + 2 Ferrocytochrome b5 + Oxygen + 2 H+ <=> 5-Dehydroepisterol + 2 Ferricytochrome b5 + 2 H2O (R07491, EC 1.14.19.20). Catalysed by Delta7-sterol 5-desaturase: SC5D.
5-Dehydroepisterol <=> 24-Methylenecholesterol (R07492, EC 1.3.1.21). Catalysed by 7-dehydrocholesterol reductase: DHCR7.
24-Methylenecholesterol => Campesterol. 24-Methylenecholesterol + NADPH + H+ <=> Campesterol + NADP+ (R07493, EC 1.3.1.-). Catalysed by Delta24-sterol reductase: DHCR24.
Episterol => 5,7,24(28)-Ergostatrienol. Episterol + 2 Ferrocytochrome b5 + Oxygen + 2 H+ <=> 5,7,24(28)-Ergostatrienol + 2 Ferricytochrome b5 + 2 H2O (R07505). Catalysed by Delta7-sterol 5-desaturase: SC5D.
24-Methylenecholesterol => 24-epi-Campesterol. 24-Methylenecholesterol + NADPH + H+ <=> 24-epi-Campesterol + NADP+ (R11096, EC 1.3.1.-). Catalysed by Delta24-sterol reductase: DHCR24.
Lanosterol <=> 24,25-Dihydrolanosterol. Lanosterol + NADPH + H+ <=> 24,25-Dihydrolanosterol + NADP+ (R03689, EC 1.3.1.72). Catalysed by Delta24-sterol reductase: DHCR24.
Lanosterol => 4,4-Dimethyl-5alpha-cholesta-8,14,24-trien-3beta-ol. Lanosterol + 6 Reduced ferredoxin + 6 H+ + 3 Oxygen <=> 4,4-Dimethyl-5alpha-cholesta-8,14,24-trien-3beta-ol + Formate + 6 Oxidized ferredoxin + 4 H2O (R12323, EC 1.14.15.36). Catalysed by sterol 14alpha-demethylase: 115612977.
14-Demethyllanosterol <=> 4,4-Dimethyl-5alpha-cholesta-8-en-3beta-ol. 14-Demethyllanosterol + NADPH + H+ <=> 4,4-Dimethyl-5alpha-cholesta-8-en-3beta-ol + NADP+ (R07499, EC 1.3.1.72). Catalysed by Delta24-sterol reductase: DHCR24.
Zymosterol <=> 5alpha-Cholesta-7,24-dien-3beta-ol (R04804, EC 5.3.3.5). Catalysed by cholestenol Delta-isomerase: 115602855.
7-Dehydrodesmosterol <=> 7-Dehydrocholesterol. 7-Dehydrodesmosterol + NADPH + H+ <=> 7-Dehydrocholesterol + NADP+ (R07507, EC 1.3.1.72). Catalysed by Delta24-sterol reductase: DHCR24.
Lathosterol <=> 5alpha-Cholesta-7,24-dien-3beta-ol. Lathosterol + NADP+ <=> 5alpha-Cholesta-7,24-dien-3beta-ol + NADPH + H+ (R05703, EC 1.3.1.72). Catalysed by Delta24-sterol reductase: DHCR24.
Cholesterol <=> Desmosterol. Cholesterol + NADP+ <=> Desmosterol + H+ + NADPH (R01457, EC 1.3.1.72). Catalysed by Delta24-sterol reductase: DHCR24.
Cholesterol <=> Cholesterol ester. Acyl-CoA + Cholesterol <=> CoA + Cholesterol ester (R01461, EC 2.3.1.26). Catalysed by sterol O-acyltransferase: SOAT1 (115611920).
Cholesterol ester => Cholesterol. Cholesterol ester + H2O <=> Cholesterol + Fatty acid (R01462, EC 3.1.1.13). Catalysed by bile salt-stimulated lipase: CEL (115617116).
Calcidiol => Secalciferol. Calcidiol + 2 Reduced adrenal ferredoxin + 2 H+ + Oxygen <=> Secalciferol + 2 Oxidized adrenal ferredoxin + H2O (R09516, EC 1.14.15.16). Catalysed by vitamin D3 24-hydroxylase: 115615252.
Calcitriol => Calcitetrol. Calcitriol + 2 Reduced adrenal ferredoxin + 2 H+ + Oxygen <=> Calcitetrol + 2 Oxidized adrenal ferredoxin + H2O (R09515, EC 1.14.15.16). Catalysed by vitamin D3 24-hydroxylase: 115615252.

Modules complete in this genome:
Cholecalciferol biosynthesis (M00103)
Cholesterol biosynthesis, FPP => cholesterol (M00101)
